Gluconeogenesis in Actinoplanes awajinensis subsp. mycoplanecinus

Class: Carbohydrate biosynthesis. Proteins placed by automatic annotation (unreviewed entries).

Member: phosphoenolpyruvate carboxykinase (GTP) (EC 4.1.1.32). Genes: pckG (ADL15_49605, A0A101J831)
  oxaloacetate + GTP = phosphoenolpyruvate + GDP + CO2 [RHEA:10388]
Member: fructose-bisphosphatase (EC 3.1.3.11). Genes: ADL15_49570 (A0A101J816)
  beta-D-fructose 1,6-bisphosphate + H2O = beta-D-fructose 6-phosphate + phosphate [RHEA:11064]
Member: glucose-6-phosphate isomerase (EC 5.3.1.9). Genes: pgi (ADL15_41340, A0A117MM93)
  alpha-D-glucose 6-phosphate = beta-D-fructose 6-phosphate [RHEA:11816]
Member: triose-phosphate isomerase (EC 5.3.1.1). Genes: tpiA (ADL15_41710, A0A101JDK9)
  D-glyceraldehyde 3-phosphate = dihydroxyacetone phosphate [RHEA:18585]
